L-tyrosine biosynthesis in Salinibacterium amurskyense

Class: Amino-acid biosynthesis. Proteins placed by automatic annotation (unreviewed entries).

Sub-pathway: (4-hydroxyphenyl)pyruvate from prephenate (NAD(+) route)
Step 1 of 1: prephenate dehydrogenase (EC 1.3.1.12). Genes: CLV85_1819 (A0A2M9DA58)
  prephenate + NAD(+) = 3-(4-hydroxyphenyl)pyruvate + CO2 + NADH [RHEA:13869]
